L-methionine biosynthesis via salvage pathway in Tricholomella constricta

Class: Amino-acid biosynthesis. Proteins placed by automatic annotation (unreviewed entries).

Sub-pathway: S-methyl-5-thio-alpha-D-ribose 1-phosphate from S-methyl-5'-thioadenosine (phosphorylase route)
Step 1 of 1: S-methyl-5'-thioadenosine phosphorylase (EC 2.4.2.28). Genes: D9615_009639 (A0A8H5GV71)
  S-methyl-5'-thioadenosine + phosphate = 5-(methylsulfanyl)-alpha-D-ribose 1-phosphate + adenine [RHEA:11852]

Sub-pathway: L-methionine from S-methyl-5-thio-alpha-D-ribose 1-phosphate
Step 2 of 6: methylthioribulose 1-phosphate dehydratase (EC 4.2.1.109). Genes: MDE1 (D9615_006675, A0A8H5M1X0)
  5-(methylsulfanyl)-D-ribulose 1-phosphate = 5-methylsulfanyl-2,3-dioxopentyl phosphate + H2O [RHEA:15549]
Step 5 of 6: acireductone dioxygenase (Ni(2+)-requiring) (EC 1.13.11.53); acireductone dioxygenase (Fe(2+)-requiring) (EC 1.13.11.54). Genes: ADI1 (D9615_009003, A0A8H5H0C1)
  1,2-dihydroxy-5-(methylsulfanyl)pent-1-en-3-one + O2 = 3-(methylsulfanyl)propanoate + CO + formate + 2 H(+) [RHEA:14161]
  1,2-dihydroxy-5-(methylsulfanyl)pent-1-en-3-one + O2 = 4-methylsulfanyl-2-oxobutanoate + formate + 2 H(+) [RHEA:24504]
